Serotonin biosynthesis in Perca flavescens

Class: Aromatic compound metabolism. Proteins placed by automatic annotation (unreviewed entries).

Sub-pathway: serotonin from L-tryptophan
Step 1 of 2: tryptophan 5-monooxygenase (EC 1.14.16.4). Genes: EPR50_G00087980 (A0A484D305), EPR50_G00093430 (A0A484D471)
  (6R)-L-erythro-5,6,7,8-tetrahydrobiopterin + L-tryptophan + O2 = 5-hydroxy-L-tryptophan + (4aS,6R)-4a-hydroxy-L-erythro-5,6,7,8-tetrahydrobiopterin [RHEA:16709]
